Chorismate biosynthesis in Kluyvera cryocrescens

Class: Metabolic intermediate biosynthesis. Proteins placed by automatic annotation (unreviewed entries).

Sub-pathway: chorismate from D-erythrose 4-phosphate and phosphoenolpyruvate
Step 1 of 7: 3-deoxy-7-phosphoheptulonate synthase (EC 2.5.1.54). Genes: aroF (NCTC12993_02895, A0A485ASW0), aroG_2 (NCTC12993_05220, A0A485BNL8), aroG_1 (NCTC12993_05219, A0A485BRI4), aroG_3 (NCTC12993_06705, A0A485CMC6)
  D-erythrose 4-phosphate + phosphoenolpyruvate + H2O = 7-phospho-2-dehydro-3-deoxy-D-arabino-heptonate + phosphate [RHEA:14717]
Step 2 of 7: 3-dehydroquinate synthase (EC 4.2.3.4). Genes: aroB (NCTC12993_01153, A0A2X3EG31)
  7-phospho-2-dehydro-3-deoxy-D-arabino-heptonate = 3-dehydroquinate + phosphate [RHEA:21968]
Step 3 of 7: 3-dehydroquinate dehydratase (EC 4.2.1.10). Genes: aroQ (NCTC12993_01311, A0A485AD00)
  3-dehydroquinate = 3-dehydroshikimate + H2O [RHEA:21096]
Step 4 of 7: shikimate dehydrogenase (NADP(+)) (EC 1.1.1.25). Genes: aroE_2 (NCTC12993_01281, A0A485AJU5), NCTC12993_04211 (A0A485BBM7)
  shikimate + NADP(+) = 3-dehydroshikimate + NADPH + H(+) [RHEA:17737]
Step 5 of 7: shikimate kinase (EC 2.7.1.71). Genes: aroL (NCTC12993_07626, A0A2X3E7T0), aroK_1 (NCTC12993_01152, A0A2X3ELS6)
  shikimate + ATP = 3-phosphoshikimate + ADP + H(+) [RHEA:13121]
Step 7 of 7: chorismate synthase (EC 4.2.3.5). Genes: aroC_1 (NCTC12993_03350, A0A485AUZ3)
  5-O-(1-carboxyvinyl)-3-phosphoshikimate = chorismate + phosphate [RHEA:21020]

Not placed at a step:
Other members. Genes: aroC_2 (NCTC12993_03351, A0A485AZS2)
